Terpenoid biosynthesis in Aspergillus versicolor CBS 583.65

Class: Secondary metabolite biosynthesis. Proteins placed by automatic annotation (unreviewed entries).

Member: 4-hydroxybenzoate polyprenyltransferase (EC 2.5.1.39). Genes: ASPVEDRAFT_134142 (A0A1L9PQN7)
  an all-trans-polyprenyl diphosphate + 4-hydroxybenzoate = a 4-hydroxy-3-(all-trans-polyprenyl)benzoate + diphosphate [RHEA:44504]
Other members. Genes: ASPVEDRAFT_158013 (A0A1L9P509)
